Carbohydrate metabolism > sucrose metabolism > triose-phosphate translocation > triose phosphate:phosphate translocator
Aquilegia oxysepala, MapMan bin assignment (PLAZA 5.0)

Identifier: 3.1.1.1
Parent bin: Carbohydrate metabolism > sucrose metabolism > triose-phosphate translocation

Genes assigned to this bin (2):
- Aqoxy3G03612
- Aqoxy1G02282
